Lipoic acid metabolism - Zunongwangia profunda
KEGG pathway zpr00785
Organism: Zunongwangia profunda (Prokaryotes > Bacteria > Bacteroidota > Zunongwangia)
Genes are placed on KEGG's reference pathway by orthology. The organism may not use every step.
Class: Metabolism > Metabolism of cofactors and vitamins

## Pyruvate oxidation, pyruvate => acetyl-CoA (module M00307, complete in this genome)
Step 1: Pyruvate + Thiamin diphosphate => 2-(alpha-Hydroxyethyl)thiamine diphosphate. Pyruvate + Thiamin diphosphate <=> 2-(alpha-Hydroxyethyl)thiamine diphosphate + CO2 (R00014, EC 1.2.4.1). Catalysed by pyruvate dehydrogenase E1 component subunit alpha: ZPR_3924; pyruvate dehydrogenase E1 component subunit beta: ZPR_3658; pyruvate dehydrogenase E1 component: ZPR_0631.
Step 2: 2-(alpha-Hydroxyethyl)thiamine diphosphate + Enzyme N6-(lipoyl)lysine <=> [Dihydrolipoyllysine-residue acetyltransferase] S-acetyldihydrolipoyllysine + Thiamin diphosphate (R03270, EC 1.2.4.1). Catalysed by pyruvate dehydrogenase E1 component subunit alpha: ZPR_3924; pyruvate dehydrogenase E1 component subunit beta: ZPR_3658; pyruvate dehydrogenase E1 component: ZPR_0631.
Step 3: [Dihydrolipoyllysine-residue acetyltransferase] S-acetyldihydrolipoyllysine => Acetyl-CoA + Enzyme N6-(dihydrolipoyl)lysine. Acetyl-CoA + Enzyme N6-(dihydrolipoyl)lysine <=> CoA + [Dihydrolipoyllysine-residue acetyltransferase] S-acetyldihydrolipoyllysine (R02569, EC 2.3.1.12). Catalysed by pyruvate dehydrogenase E2 component (dihydrolipoyllysine-residue acetyltransferase): ZPR_3923, ZPR_0632.
  Alternative to steps 1-3: Pyruvate => Acetyl-CoA. Pyruvate + CoA + NAD+ <=> Acetyl-CoA + CO2 + NADH + H+ (R00209, EC 1.2.1.104). Catalysed by pyruvate dehydrogenase E1 component subunit alpha: ZPR_3924; pyruvate dehydrogenase E1 component subunit beta: ZPR_3658; pyruvate dehydrogenase E1 component: ZPR_0631; dihydrolipoyl dehydrogenase: ZPR_4064, ZPR_0633, ZPR_2851, ZPR_1874; pyruvate dehydrogenase E2 component (dihydrolipoyllysine-residue acetyltransferase): ZPR_3923, ZPR_0632.
Step 4: Enzyme N6-(dihydrolipoyl)lysine <=> Enzyme N6-(lipoyl)lysine. Enzyme N6-(dihydrolipoyl)lysine + NAD+ <=> Enzyme N6-(lipoyl)lysine + NADH + H+ (R07618, EC 1.8.1.4). Catalysed by dihydrolipoyl dehydrogenase: ZPR_4064, ZPR_0633, ZPR_2851, ZPR_1874.

## Lipoic acid biosynthesis, plants and bacteria, octanoyl-ACP => dihydrolipoyl-E2/H (module M00881, complete in this genome)
Step 1: Octanoyl-[acp] => [Lipoyl-carrier protein E2]-N6-octanoyl-L-lysine. Octanoyl-[acp] + Lipoyl-carrier protein E2 <=> [Lipoyl-carrier protein E2]-N6-octanoyl-L-lysine + Acyl-carrier protein (R12427, EC 2.3.1.181). Catalysed by lipoyl(octanoyl) transferase: ZPR_0680.
Step 2: [Lipoyl-carrier protein E2]-N6-octanoyl-L-lysine => Enzyme N6-(dihydrolipoyl)lysine. [Lipoyl-carrier protein E2]-N6-octanoyl-L-lysine + [Fe-S] cluster scaffold protein carrying a [4Fe-4S]2+ cluster + 2 S-Adenosyl-L-methionine + 2 Reduced [2Fe-2S] ferredoxin + 8 H+ <=> Enzyme N6-(dihydrolipoyl)lysine + [Fe-S] cluster scaffold protein + 2 Hydrogen sulfide + 4 Fe2+ + 2 L-Methionine + 2 5'-Deoxyadenosine + 2 Oxidized [2Fe-2S] ferredoxin (R12423, EC 2.8.1.8). Catalysed by lipoyl synthase: ZPR_3748.
Step 3: From the substrate of step 1: Octanoyl-[acp] => [Glycine cleavage system H]-N6-octanoyl-L-lysine. Octanoyl-[acp] + Glycine cleavage system H <=> [Glycine cleavage system H]-N6-octanoyl-L-lysine + Acyl-carrier protein (R12428, EC 2.3.1.181). Catalysed by lipoyl(octanoyl) transferase: ZPR_0680.
Step 4: [Glycine cleavage system H]-N6-octanoyl-L-lysine => Dihydrolipoylprotein. [Glycine cleavage system H]-N6-octanoyl-L-lysine + [Fe-S] cluster scaffold protein carrying a [4Fe-4S]2+ cluster + 2 S-Adenosyl-L-methionine + 2 Reduced [2Fe-2S] ferredoxin + 8 H+ <=> Dihydrolipoylprotein + [Fe-S] cluster scaffold protein + 2 Hydrogen sulfide + 4 Fe2+ + 2 L-Methionine + 2 5'-Deoxyadenosine + 2 Oxidized [2Fe-2S] ferredoxin (R12424, EC 2.8.1.8). Catalysed by lipoyl synthase: ZPR_3748.

## Glycine cleavage system (module M00621, complete in this genome)
Step 1: Glycine + Lipoylprotein <=> [Protein]-S8-aminomethyldihydrolipoyllysine + CO2 (R03425, EC 1.4.4.2). Catalysed by glycine cleavage system P protein (glycine dehydrogenase): ZPR_3910.
Step 2: [Protein]-S8-aminomethyldihydrolipoyllysine + Tetrahydrofolate <=> Dihydrolipoylprotein + 5,10-Methylenetetrahydrofolate + Ammonia (R04125, EC 2.1.2.10). Catalysed by glycine cleavage system T protein (aminomethyltransferase): ZPR_2588.
Step 3: Dihydrolipoylprotein <=> Lipoylprotein. Dihydrolipoylprotein + NAD+ <=> Lipoylprotein + NADH + H+ (R03815, EC 1.8.1.4). Catalysed by dihydrolipoyl dehydrogenase: ZPR_4064, ZPR_0633, ZPR_2851, ZPR_1874.
Step 4: From the substrate of step 2: Glycine + Tetrahydrofolate => Ammonia + 5,10-Methylenetetrahydrofolate. Glycine + Tetrahydrofolate + NAD+ <=> 5,10-Methylenetetrahydrofolate + Ammonia + CO2 + NADH + H+ (R01221, EC 1.4.1.27). Catalysed by glycine cleavage system P protein (glycine dehydrogenase): ZPR_3910; dihydrolipoyl dehydrogenase: ZPR_4064, ZPR_0633, ZPR_2851, ZPR_1874; glycine cleavage system T protein (aminomethyltransferase): ZPR_2588; glycine cleavage system H protein: ZPR_0591.

## Further reactions
  2-Oxoglutarate + Thiamin diphosphate => 3-Carboxy-1-hydroxypropyl-ThPP. 2-Oxoglutarate + Thiamin diphosphate <=> 3-Carboxy-1-hydroxypropyl-ThPP + CO2 (R00621, EC 1.2.4.2). Catalysed by 2-oxoglutarate dehydrogenase E1 component: ZPR_4553.
  3-Carboxy-1-hydroxypropyl-ThPP + Enzyme N6-(lipoyl)lysine <=> [Dihydrolipoyllysine-residue succinyltransferase] S-succinyldihydrolipoyllysine + Thiamin diphosphate (R03316, EC 1.2.4.2). Catalysed by 2-oxoglutarate dehydrogenase E1 component: ZPR_4553.
  Links Thiamin diphosphate + 3-Methyl-2-oxobutanoic acid and 2-Methyl-1-hydroxypropyl-ThPP. 3-Methyl-2-oxobutanoic acid + Thiamin diphosphate <=> 2-Methyl-1-hydroxypropyl-ThPP + CO2 (R07599, EC 1.2.4.4). Catalysed by 2-oxoisovalerate dehydrogenase E1 component: ZPR_2696.
  Links 2-Methyl-1-hydroxypropyl-ThPP + Enzyme N6-(lipoyl)lysine and Thiamin diphosphate + [Dihydrolipoyllysine-residue (2-methylpropanoyl)transferase] S-(2-methylpropanoyl)dihydrolipoyllysine. 2-Methyl-1-hydroxypropyl-ThPP + Enzyme N6-(lipoyl)lysine <=> [Dihydrolipoyllysine-residue (2-methylpropanoyl)transferase] S-(2-methylpropanoyl)dihydrolipoyllysine + Thiamin diphosphate (R07600, EC 1.2.4.4). Catalysed by 2-oxoisovalerate dehydrogenase E1 component: ZPR_2696.
  Links Thiamin diphosphate + 4-Methyl-2-oxopentanoate and 3-Methyl-1-hydroxybutyl-ThPP. 4-Methyl-2-oxopentanoate + Thiamin diphosphate <=> 3-Methyl-1-hydroxybutyl-ThPP + CO2 (R07601, EC 1.2.4.4). Catalysed by 2-oxoisovalerate dehydrogenase E1 component: ZPR_2696.
  Links 3-Methyl-1-hydroxybutyl-ThPP + Enzyme N6-(lipoyl)lysine and Thiamin diphosphate + [Dihydrolipoyllysine-residue (2-methylpropanoyl)transferase] S-(3-methylbutanoyl)dihydrolipoyllysine. 3-Methyl-1-hydroxybutyl-ThPP + Enzyme N6-(lipoyl)lysine <=> [Dihydrolipoyllysine-residue (2-methylpropanoyl)transferase] S-(3-methylbutanoyl)dihydrolipoyllysine + Thiamin diphosphate (R07602, EC 1.2.4.4). Catalysed by 2-oxoisovalerate dehydrogenase E1 component: ZPR_2696.
  Links Thiamin diphosphate + (S)-3-Methyl-2-oxopentanoic acid and 2-Methyl-1-hydroxybutyl-ThPP. (S)-3-Methyl-2-oxopentanoic acid + Thiamin diphosphate <=> 2-Methyl-1-hydroxybutyl-ThPP + CO2 (R07603, EC 1.2.4.4). Catalysed by 2-oxoisovalerate dehydrogenase E1 component: ZPR_2696.
  Links 2-Methyl-1-hydroxybutyl-ThPP + Enzyme N6-(lipoyl)lysine and Thiamin diphosphate + [Dihydrolipoyllysine-residue (2-methylpropanoyl)transferase] S-(2-methylbutanoyl)dihydrolipoyllysine. 2-Methyl-1-hydroxybutyl-ThPP + Enzyme N6-(lipoyl)lysine <=> [Dihydrolipoyllysine-residue (2-methylpropanoyl)transferase] S-(2-methylbutanoyl)dihydrolipoyllysine + Thiamin diphosphate (R07604, EC 1.2.4.4). Catalysed by 2-oxoisovalerate dehydrogenase E1 component: ZPR_2696.
  [Dihydrolipoyllysine-residue succinyltransferase] S-glutaryldihydrolipoyllysine => Enzyme N6-(dihydrolipoyl)lysine + Glutaryl-CoA. Glutaryl-CoA + Enzyme N6-(dihydrolipoyl)lysine <=> CoA + [Dihydrolipoyllysine-residue succinyltransferase] S-glutaryldihydrolipoyllysine (R02571, EC 2.3.1.61). Catalysed by 2-oxoglutarate dehydrogenase E2 component (dihydrolipoamide succinyltransferase): ZPR_4552, ZPR_1235.
  [Dihydrolipoyllysine-residue succinyltransferase] S-succinyldihydrolipoyllysine => Succinyl-CoA + Enzyme N6-(dihydrolipoyl)lysine. Succinyl-CoA + Enzyme N6-(dihydrolipoyl)lysine <=> CoA + [Dihydrolipoyllysine-residue succinyltransferase] S-succinyldihydrolipoyllysine (R02570, EC 2.3.1.61). Catalysed by 2-oxoglutarate dehydrogenase E2 component (dihydrolipoamide succinyltransferase): ZPR_4552, ZPR_1235.
  (R)-Lipoate => Lipoyl-AMP. ATP + (R)-Lipoate <=> Diphosphate + Lipoyl-AMP (R07770, EC 6.3.1.20). Catalysed by lipoate---protein ligase: ZPR_0924.
  Octanoic acid => [Lipoyl-carrier protein E2]-N6-octanoyl-L-lysine. ATP + Octanoic acid + Lipoyl-carrier protein E2 <=> [Lipoyl-carrier protein E2]-N6-octanoyl-L-lysine + AMP + Diphosphate (R12429, EC 6.3.1.20). Catalysed by lipoate---protein ligase: ZPR_0924.
  (R)-Lipoate => Lipoylprotein. ATP + (R)-Lipoate + Glycine cleavage system H <=> Lipoylprotein + AMP + Diphosphate (R12433, EC 6.3.1.20). Catalysed by lipoate---protein ligase: ZPR_0924.
  Dihydrolipoate => Dihydrolipoyl-AMP. ATP + Dihydrolipoate <=> Dihydrolipoyl-AMP + Diphosphate (R12434). Catalysed by lipoate---protein ligase: ZPR_0924.
  (R)-Lipoate => Enzyme N6-(lipoyl)lysine. ATP + (R)-Lipoate + Lipoyl-carrier protein E2 <=> Enzyme N6-(lipoyl)lysine + AMP + Diphosphate (R12449, EC 6.3.1.20). Catalysed by lipoate---protein ligase: ZPR_0924.

## Modules complete in this genome
  Glycine cleavage system (M00621)
  Pyruvate oxidation, pyruvate => acetyl-CoA (M00307)
  Lipoic acid biosynthesis, plants and bacteria, octanoyl-ACP => dihydrolipoyl-E2/H (M00881)
